Organism: Capsicum annuum
Source: MapMan bin assignment (PLAZA 5.0)

Component NOC1/SWA2 (1):
CAN.G790.67

Component NOC2 (2):
CAN.G809.66, CAN.G254.9

Component NOC3 (2):
CAN.G851.30, CAN.G101.16

MapMan bin: Protein biosynthesis > ribosome biogenesis > large ribosomal subunit (LSU) > LSU processome > pre-60S ribosomal subunit nuclear export > NOC export complexes
Identifier: 17.1.2.2.2.1
Parent bin: Protein biosynthesis > ribosome biogenesis > large ribosomal subunit (LSU) > LSU processome > pre-60S ribosomal subunit nuclear export
Child terms with annotated genes: Protein biosynthesis > ribosome biogenesis > large ribosomal subunit (LSU) > LSU processome > pre-60S ribosomal subunit nuclear export > NOC export complexes > component NOC1/SWA2 (1); Protein biosynthesis > ribosome biogenesis > large ribosomal subunit (LSU) > LSU processome > pre-60S ribosomal subunit nuclear export > NOC export complexes > component NOC2 (2); Protein biosynthesis > ribosome biogenesis > large ribosomal subunit (LSU) > LSU processome > pre-60S ribosomal subunit nuclear export > NOC export complexes > component NOC3 (2)
